A KEGG organism pathway
Organism: Gemmatimonas phototrophica (Prokaryotes > Bacteria > Gemmatimonadota > Gemmatimonas)
Projected from a reference pathway through KEGG orthologs, so not all of it need apply to this organism.
Only part of this genome's gene assignments is listed here.

## Reactions
* 7-Methyl-3-oxo-6-octenoyl-CoA => 5-Methylhex-4-enoyl-CoA. 7-Methyl-3-oxo-6-octenoyl-CoA + CoA <=> 5-Methylhex-4-enoyl-CoA + Acetyl-CoA (R08091, EC 2.3.1.16). Catalysed by acetyl-CoA acyltransferase: GEMMAAP_14440, GEMMAAP_15000.
* (2E)-5-Methylhexa-2,4-dienoyl-CoA => 3-Hydroxy-5-methylhex-4-enoyl-CoA. (2E)-5-Methylhexa-2,4-dienoyl-CoA + H2O <=> 3-Hydroxy-5-methylhex-4-enoyl-CoA (R08093, EC 4.2.1.17). Catalysed by 3-hydroxyacyl-CoA dehydrogenase / enoyl-CoA hydratase / 3-hydroxybutyryl-CoA epimerase: fadJ (GEMMAAP_14995).
* 3-Hydroxy-5-methylhex-4-enoyl-CoA => 5-Methyl-3-oxo-4-hexenoyl-CoA. 3-Hydroxy-5-methylhex-4-enoyl-CoA + NAD+ <=> 5-Methyl-3-oxo-4-hexenoyl-CoA + NADH + H+ (R08094, EC 1.1.1.35). Catalysed by 3-hydroxyacyl-CoA dehydrogenase / enoyl-CoA hydratase / 3-hydroxybutyryl-CoA epimerase: fadJ.
* 5-Methyl-3-oxo-4-hexenoyl-CoA => 3-Methylcrotonyl-CoA. 5-Methyl-3-oxo-4-hexenoyl-CoA + CoA <=> 3-Methylcrotonyl-CoA + Acetyl-CoA (R08095, EC 2.3.1.16). Catalysed by acetyl-CoA acyltransferase: GEMMAAP_14440, GEMMAAP_15000.
* cis-2-Methyl-5-isopropylhexa-2,5-dienoyl-CoA => 3-Hydroxy-2,6-dimethyl-5-methylene-heptanoyl-CoA. cis-2-Methyl-5-isopropylhexa-2,5-dienoyl-CoA + H2O <=> 3-Hydroxy-2,6-dimethyl-5-methylene-heptanoyl-CoA (R06411, EC 4.2.1.17). Catalysed by 3-hydroxyacyl-CoA dehydrogenase / enoyl-CoA hydratase / 3-hydroxybutyryl-CoA epimerase: fadJ.
* trans-2-Methyl-5-isopropylhexa-2,5-dienoyl-CoA => 3-Hydroxy-2,6-dimethyl-5-methylene-heptanoyl-CoA. trans-2-Methyl-5-isopropylhexa-2,5-dienoyl-CoA + H2O <=> 3-Hydroxy-2,6-dimethyl-5-methylene-heptanoyl-CoA (R06412, EC 4.2.1.17). Catalysed by 3-hydroxyacyl-CoA dehydrogenase / enoyl-CoA hydratase / 3-hydroxybutyryl-CoA epimerase: fadJ.

Name of this pathway: Pinene, camphor and geraniol degradation - Gemmatimonas phototrophica
KEGG pathway gph00907
Class: Metabolism > Metabolism of terpenoids and polyketides
